N(7)-methylguanine-tRNA biosynthesis in Novosphingobium subterraneum

Class: tRNA modification. Proteins placed by automatic annotation (unreviewed entries).

Member: tRNA (guanine(46)-N(7))-methyltransferase (EC 2.1.1.33). Genes: trmB (NJ75_01786, A0A0B8ZUW2)
  guanosine(46) in tRNA + S-adenosyl-L-methionine = N(7)-methylguanosine(46) in tRNA + S-adenosyl-L-homocysteine [RHEA:42708]
